S-adenosylmethioninamine biosynthesis in Veillonella denticariosi JCM 15641

Class: Amine and polyamine biosynthesis. Proteins placed by automatic annotation (unreviewed entries).

Sub-pathway: S-adenosylmethioninamine from S-adenosyl-L-methionine
Step 1 of 1: adenosylmethionine decarboxylase (EC 4.1.1.50). Genes: speD (VEHSUH05_02035, A0A2S7ZDC1)
  S-adenosyl-L-methionine + H(+) = S-adenosyl 3-(methylsulfanyl)propylamine + CO2 [RHEA:15981]
